Organism: Petunia axillaris
Source: MapMan bin assignment (PLAZA 5.0)

Genes assigned to this bin (1):
- Peaxi162Scf00460g00615

MapMan bin: Amino acid metabolism > biosynthesis > glutamate family > glutamate-derived amino acids > ornithine > N2-acetylornithine deacetylase
Identifier: 4.1.1.1.1.6
Parent bin: Amino acid metabolism > biosynthesis > glutamate family > glutamate-derived amino acids > ornithine
